Organism: Burkholderia vietnamiensis G4. Proteins placed by automatic annotation (unreviewed entries).

Sub-pathway: (S)-dihydroorotate from bicarbonate
Step 1 of 3: carbamoyl-phosphate synthase (glutamine-hydrolyzing) (EC 6.3.5.5); glutaminase (EC 3.5.1.2). Genes: carA (Bcep1808_1243, A4JDA0)
  hydrogencarbonate + L-glutamine + 2 ATP + H2O = carbamoyl phosphate + L-glutamate + 2 ADP + phosphate + 2 H(+) [RHEA:18633]
  L-glutamine + H2O = L-glutamate + NH4(+) [RHEA:15889]
Step 1 of 3: carbamoyl-phosphate synthase (glutamine-hydrolyzing) (EC 6.3.5.5); carbamoyl-phosphate synthase (ammonia) (EC 6.3.4.16). Genes: carB (Bcep1808_1245, A4JDA2)
  hydrogencarbonate + L-glutamine + 2 ATP + H2O = carbamoyl phosphate + L-glutamate + 2 ADP + phosphate + 2 H(+) [RHEA:18633]
  hydrogencarbonate + NH4(+) + 2 ATP = carbamoyl phosphate + 2 ADP + phosphate + 2 H(+) [RHEA:18029]
Step 2 of 3: aspartate carbamoyltransferase (EC 2.1.3.2). Genes: Bcep1808_5307 (A4JPQ2)
  carbamoyl phosphate + L-aspartate = N-carbamoyl-L-aspartate + phosphate + H(+) [RHEA:20013]
Step 3 of 3: dihydroorotase (EC 3.5.2.3). Genes: pyrC (Bcep1808_0641, A4JBK0)
  (S)-dihydroorotate + H2O = N-carbamoyl-L-aspartate + H(+) [RHEA:24296]

Sub-pathway: orotate from (S)-dihydroorotate (quinone route)
Step 1 of 1: dihydroorotate dehydrogenase (quinone) (EC 1.3.5.2). Genes: pyrD (Bcep1808_1518, A4JE22)
  (S)-dihydroorotate + a quinone = orotate + a quinol [RHEA:30187]

Sub-pathway: UMP from orotate
Step 1 of 2: orotate phosphoribosyltransferase (EC 2.4.2.10). Genes: pyrE (Bcep1808_0299, A4JAK9)
  orotidine 5'-phosphate + diphosphate = orotate + 5-phospho-alpha-D-ribose 1-diphosphate [RHEA:10380]
Step 2 of 2: orotidine-5'-phosphate decarboxylase (EC 4.1.1.23). Genes: pyrF (Bcep1808_0601, A4JBG0)
  orotidine 5'-phosphate + H(+) = UMP + CO2 [RHEA:11596]

Pathway: UMP biosynthesis via de novo pathway (pyrimidine metabolism) in Burkholderia vietnamiensis G4.
